D-Amino acid metabolism - Thermoactinomyces vulgaris
KEGG pathway tvu00470
Organism: Thermoactinomyces vulgaris (Prokaryotes > Bacteria > Bacilli > Thermoactinomyces)
Projected from a reference pathway through KEGG orthologs, so not all of it need apply to this organism.
Class: Metabolism > Metabolism of other amino acids

[Reactions]
D-Ornithine <=> 5-Amino-2-oxopentanoic acid. D-Ornithine + 2-Oxo acid <=> 5-Amino-2-oxopentanoic acid + D-Amino acid (R02459, EC 2.6.1.21). Catalysed by D-alanine transaminase: dat (AB849_012675).
D-Arginine <=> 5-Guanidino-2-oxopentanoate. D-Arginine + 2-Oxo acid <=> 5-Guanidino-2-oxopentanoate + D-Amino acid (R02924, EC 2.6.1.21). Catalysed by D-alanine transaminase: dat.
L-Alanine <=> D-Alanine (R00401, EC 5.1.1.1). Catalysed by alanine racemase: alr (AB849_003485).
D-Alanine <=> Pyruvate. D-Alanine + 2-Oxoglutarate <=> Pyruvate + D-Glutamate (R01148, EC 2.6.1.21). Catalysed by D-alanine transaminase: dat.
D-Alanine => D-Alanyl-D-alanine. ATP + 2 D-Alanine <=> ADP + Orthophosphate + D-Alanyl-D-alanine (R01150, EC 6.3.2.4). Catalysed by D-alanine-D-alanine ligase: AB849_013155.
D-Alanine <=> Pyruvate. D-Amino acid + Pyruvate <=> 2-Oxo acid + D-Alanine (R01344, EC 2.6.1.21). Catalysed by D-alanine transaminase: dat.
D-Glutamine => D-Glutamate. D-Glutamine + H2O <=> D-Glutamate + Ammonia (R01579, EC 3.5.1.2). Catalysed by glutaminase: glsA (AB849_007835); phosphoribosylformylglycinamidine synthase subunit PurQ / glutaminase: purQ (AB849_003025).
D-Glutamate => UDP-N-acetylmuramoyl-L-alanyl-D-glutamate. ATP + UDP-N-acetylmuramoyl-L-alanine + D-Glutamate <=> ADP + Orthophosphate + UDP-N-acetylmuramoyl-L-alanyl-D-glutamate (R02783, EC 6.3.2.9). Catalysed by UDP-N-acetylmuramoylalanine--D-glutamate ligase: AB849_009490.
L-Glutamate <=> D-Glutamate (R00260, EC 5.1.1.3). Catalysed by glutamate racemase: racE (AB849_000235).
D-Phenylalanine <=> Phenylpyruvate. D-Phenylalanine + 2-Oxoglutarate <=> Phenylpyruvate + D-Glutamate (R01582, EC 2.6.1.21). Catalysed by D-alanine transaminase: dat.
D-Cysteine => Pyruvate. D-Cysteine + H2O <=> Hydrogen sulfide + Ammonia + Pyruvate (R01874, EC 4.4.1.15). Catalysed by D-cysteine desulfhydrase: AB849_011830.
LL-2,6-Diaminoheptanedioate <=> meso-2,6-Diaminoheptanedioate (R02735, EC 5.1.1.7). Catalysed by diaminopimelate epimerase: AB849_009655.
meso-2,6-Diaminoheptanedioate => L-Lysine. meso-2,6-Diaminoheptanedioate <=> L-Lysine + CO2 (R00451, EC 4.1.1.20). Catalysed by diaminopimelate decarboxylase: lysA (AB849_011390).
D-Lysine => 6-Amino-2-oxohexanoate. D-Lysine + 2-Oxo acid <=> 6-Amino-2-oxohexanoate + D-Amino acid (R02851, EC 2.6.1.21). Catalysed by D-alanine transaminase: dat.
D-Lysine <=> (2R,5S)-2,5-Diaminohexanoate (R02852, EC 5.4.3.3). Catalysed by beta-lysine 5,6-aminomutase alpha subunit: AB849_005135; beta-lysine 5,6-aminomutase beta subunit: AB849_005140.
